# Inositol phosphate metabolism - Candidatus Profftia tarda
KEGG pathway ptf00562
Organism: Candidatus Profftia tarda (Prokaryotes > Bacteria > Enterobacteria > Profftia)
Projected from a reference pathway through KEGG orthologs, so not all of it need apply to this organism.
Only part of this genome's gene assignments is listed here.
Class: Metabolism > Carbohydrate metabolism

Reactions
* 1D-myo-Inositol 3-phosphate => myo-Inositol. 1D-myo-Inositol 3-phosphate + H2O <=> myo-Inositol + Orthophosphate (R01187, EC 3.1.3.25). Catalysed by myo-inositol-1(or 4)-monophosphatase: suhB (PROFFT_A_04760).
* Inositol 1-phosphate => myo-Inositol. Inositol 1-phosphate + H2O <=> myo-Inositol + Orthophosphate (R01185, EC 3.1.3.25). Catalysed by myo-inositol-1(or 4)-monophosphatase: suhB.
* Glycerone phosphate => D-Glyceraldehyde 3-phosphate. D-Glyceraldehyde 3-phosphate <=> Glycerone phosphate (R01015, EC 5.3.1.1). Catalysed by triosephosphate isomerase (TIM): tpiA (PROFFT_A_00310).
* myo-Inositol 4-phosphate => myo-Inositol. myo-Inositol 4-phosphate + H2O <=> myo-Inositol + Orthophosphate (R01186, EC 3.1.3.25). Catalysed by myo-inositol-1(or 4)-monophosphatase: suhB.
